Organism: Malus domestica
Source: MapMan bin assignment (PLAZA 5.0)

Genes assigned to this bin (2):
- MD13G1033100
- MD16G1035000

MapMan bin: Lipid metabolism > glycerolipid biosynthesis > phosphatidylserine > base-exchange pathway > base-exchange-type phosphatidylserine synthase
Identifier: 5.2.6.1.1
Parent bin: Lipid metabolism > glycerolipid biosynthesis > phosphatidylserine > base-exchange pathway
